(R)-pantothenate biosynthesis in Coccomyxa subellipsoidea C-169

Class: Cofactor biosynthesis. Proteins placed by automatic annotation (unreviewed entries).

Sub-pathway: (R)-pantoate from 3-methyl-2-oxobutanoate
Step 1 of 2: 3-methyl-2-oxobutanoate hydroxymethyltransferase (EC 2.1.2.11). Genes: COCSUDRAFT_29548 (I0YV34)
  (6R)-5,10-methylene-5,6,7,8-tetrahydrofolate + 3-methyl-2-oxobutanoate + H2O = 2-dehydropantoate + (6S)-5,6,7,8-tetrahydrofolate [RHEA:11824]

Sub-pathway: (R)-pantothenate from (R)-pantoate and beta-alanine
Step 1 of 1: pantoate--beta-alanine ligase (AMP-forming) (EC 6.3.2.1). Genes: COCSUDRAFT_12975 (I0Z5S2)
  (R)-pantoate + beta-alanine + ATP = (R)-pantothenate + AMP + diphosphate + H(+) [RHEA:10912]
